Pathway: Phosphotransferase system (PTS) - Pseudomonas fitomaticsae
KEGG pathway pfit02060
Organism: Pseudomonas fitomaticsae (Prokaryotes > Bacteria > other Gammaproteobacteria > Pseudomonas)
The steps and any description are KEGG's general ones. This genome's genes are matched to them by orthology.
Class: Environmental Information Processing > Membrane transport

The phosphoenolpyruvate (PEP)-dependent phosphotransferase system (PTS) is a major mechanism used by bacteria for uptake of carbohydrates, particularly hexoses, hexitols, and disaccharides, where the source of energy is from PEP. The PTS consists of two general components, enzyme I (EI) and histidine phosphocarrier protein (HPr), and of membrane-bound sugar specific permeases (enzymes II). Each enzyme II (EII) complex consists of one or two hydrophobic integral membrane domains (domains C and D) and two hydrophilic domains (domains A and B). EII complexes may exist as distinct proteins or as a single multidomain protein. The PTS catalyzes the uptake of carbohydrates and their conversion into their respective phosphoesters during transport. There are four successive phosphoryl transfers in the PTS. Initial autophosphorylation of EI, using PEP as a substrate, is followed by transfer of the phosphoryl group from EI to HPr. EIIA catalyzes the self-phosphoryl transfer from HPr after which the phosphoryl group is transferred to histidine or cysteine residues of EIIB. The sugar is transported through the membrane-bound EIIC and is phosphorylated by the appropriate sugar-specific EIIB.

[Interactions and regulation (reference wiring, genes placed by orthology)]
ptsP activates KJY40_05115 [fruA] by phosphorylation.
pfkB is linked to beta-D-Fructose 1,6-bisphosphate (relation type not given).
N-Acetyl-D-glucosamine is linked to nagE (relation type not given).
nagE is linked to N-Acetyl-D-glucosamine 6-phosphate (relation type not given).
ptsP activates KJY40_05415 [ptsO] by phosphorylation.
KJY40_05415 [ptsO] activates ptsN by phosphorylation.
Nitrogen is linked to ptsN (relation type not given).

[Genes]
nagE (KJY40_06155): N-acetylglucosamine-specific PTS transporter subunit IIBC [K02804; EC 2.7.1.193]
ptsP (KJY40_05105): phosphoenolpyruvate--protein phosphotransferase [K23993; EC 2.7.3.9, 2.7.1.202]
ptsP (KJY40_06160): phosphoenolpyruvate--protein phosphotransferase [K23993; EC 2.7.3.9, 2.7.1.202]
KJY40_05115: PTS fructose-like transporter subunit IIB [K02770; EC 2.7.1.202]
pfkB (KJY40_05110): 1-phosphofructokinase [K00882; EC 2.7.1.56]
ptsP (KJY40_28830): phosphoenolpyruvate--protein phosphotransferase [K08484; EC 2.7.3.9]
KJY40_05415: HPr family phosphocarrier protein [K08485]
ptsN (KJY40_05425): PTS IIA-like nitrogen regulatory protein PtsN [K02806; EC 2.7.1.-]
